Organism: Epicoccum nigrum. Proteins placed by automatic annotation (unreviewed entries).

Sub-pathway: L-tryptophan from chorismate
Step 4 of 5: indole-3-glycerol-phosphate synthase (EC 4.1.1.48); phosphoribosylanthranilate isomerase (EC 5.3.1.24); anthranilate synthase (EC 4.1.3.27). Genes: B5807_03130 (A0A1Y2M6H3)
  1-(2-carboxyphenylamino)-1-deoxy-D-ribulose 5-phosphate + H(+) = (1S,2R)-1-C-(indol-3-yl)glycerol 3-phosphate + CO2 + H2O [RHEA:23476]
  N-(5-phospho-beta-D-ribosyl)anthranilate = 1-(2-carboxyphenylamino)-1-deoxy-D-ribulose 5-phosphate [RHEA:21540]
  chorismate + L-glutamine = anthranilate + pyruvate + L-glutamate + H(+) [RHEA:21732]
Step 5 of 5: tryptophan synthase (EC 4.2.1.20). Genes: B5807_05122 (A0A1Y2M1N9)
  (1S,2R)-1-C-(indol-3-yl)glycerol 3-phosphate + L-serine = D-glyceraldehyde 3-phosphate + L-tryptophan + H2O [RHEA:10532]

Not placed at a step:
Other members. Genes: B5807_04886 (A0A1Y2M2F4)

Pathway: L-tryptophan biosynthesis (amino-acid biosynthesis) in Epicoccum nigrum.
